Fatty acid biosynthesis - Legionella geestiana
KEGG pathway lgt00061
Organism: Legionella geestiana (Prokaryotes > Bacteria > other Gammaproteobacteria > Legionella)
Derived from the reference map by orthology, which does not show that the pathway is active here.
Class: Metabolism > Lipid metabolism

Fatty acid biosynthesis, elongation (module M00083, complete in this genome)
1. Acetyl-[acyl-carrier protein] + Malonyl-[acyl-carrier protein] => Acetoacetyl-[acp]. Acetyl-[acyl-carrier protein] + Malonyl-[acyl-carrier protein] <=> Acetoacetyl-[acp] + CO2 + Acyl-carrier protein (R04355, EC 2.3.1.179, 2.3.1.41). Catalysed by 3-oxoacyl-[acyl-carrier-protein] synthase I: E4T54_09755; 3-oxoacyl-[acyl-carrier-protein] synthase II: E4T54_06305, E4T54_09750, fabF (E4T54_11505).
2. Acetoacetyl-[acp] <=> (3R)-3-Hydroxybutanoyl-[acyl-carrier protein]. (3R)-3-Hydroxybutanoyl-[acyl-carrier protein] + NADP+ <=> Acetoacetyl-[acp] + NADPH + H+ (R04533, EC 1.1.1.100). Catalysed by 3-oxoacyl-[acyl-carrier protein] reductase: fabG (E4T54_11495).
3. (3R)-3-Hydroxybutanoyl-[acyl-carrier protein] <=> But-2-enoyl-[acyl-carrier protein]. (3R)-3-Hydroxybutanoyl-[acyl-carrier protein] <=> But-2-enoyl-[acyl-carrier protein] + H2O (R04428, EC 4.2.1.59). Catalysed by 3-hydroxyacyl-[acyl-carrier-protein] dehydratase: fabZ (E4T54_08085).
4. But-2-enoyl-[acyl-carrier protein] <=> Butyryl-[acp]. Butyryl-[acp] + NAD+ <=> But-2-enoyl-[acyl-carrier protein] + NADH + H+ (R04429, EC 1.3.1.9). Catalysed by enoyl-[acyl-carrier protein] reductase I: E4T54_04310. Alternatively: Butyryl-[acp] + NADP+ <=> But-2-enoyl-[acyl-carrier protein] + NADPH + H+ (R04430, EC 1.3.1.10, 1.3.1.104). Catalysed by enoyl-[acyl-carrier protein] reductase I: E4T54_04310; enoyl-[acyl-carrier protein] reductase III: fabL (E4T54_04805).
5. Butyryl-[acp] + Malonyl-[acyl-carrier protein] => 3-Oxohexanoyl-[acp]. Butyryl-[acp] + Malonyl-[acyl-carrier protein] <=> 3-Oxohexanoyl-[acp] + CO2 + Acyl-carrier protein (R04952, EC 2.3.1.179, 2.3.1.41). Catalysed by 3-oxoacyl-[acyl-carrier-protein] synthase I: E4T54_09755; 3-oxoacyl-[acyl-carrier-protein] synthase II: E4T54_06305, E4T54_09750, fabF.
6. 3-Oxohexanoyl-[acp] <=> (3R)-3-Hydroxyhexanoyl-[acyl-carrier protein]. (3R)-3-Hydroxyhexanoyl-[acyl-carrier protein] + NADP+ <=> 3-Oxohexanoyl-[acp] + NADPH + H+ (R04953, EC 1.1.1.100). Catalysed by 3-oxoacyl-[acyl-carrier protein] reductase: fabG.
7. (3R)-3-Hydroxyhexanoyl-[acyl-carrier protein] <=> trans-Hex-2-enoyl-[acp]. (3R)-3-Hydroxyhexanoyl-[acyl-carrier protein] <=> trans-Hex-2-enoyl-[acp] + H2O (R04954, EC 4.2.1.59). Catalysed by 3-hydroxyacyl-[acyl-carrier-protein] dehydratase: fabZ.
8. trans-Hex-2-enoyl-[acp] <=> Hexanoyl-[acp]. Hexanoyl-[acp] + NAD+ <=> trans-Hex-2-enoyl-[acp] + NADH + H+ (R04955, EC 1.3.1.9). Catalysed by enoyl-[acyl-carrier protein] reductase I: E4T54_04310. Alternatively: Hexanoyl-[acp] + NADP+ <=> trans-Hex-2-enoyl-[acp] + NADPH + H+ (R04956, EC 1.3.1.10, 1.3.1.104). Catalysed by enoyl-[acyl-carrier protein] reductase I: E4T54_04310; enoyl-[acyl-carrier protein] reductase III: fabL.
9. Hexanoyl-[acp] + Malonyl-[acyl-carrier protein] => 3-Oxooctanoyl-[acp]. Hexanoyl-[acp] + Malonyl-[acyl-carrier protein] <=> 3-Oxooctanoyl-[acp] + CO2 + Acyl-carrier protein (R04957, EC 2.3.1.179, 2.3.1.41). Catalysed by 3-oxoacyl-[acyl-carrier-protein] synthase I: E4T54_09755; 3-oxoacyl-[acyl-carrier-protein] synthase II: E4T54_06305, E4T54_09750, fabF.
10. 3-Oxooctanoyl-[acp] <=> (3R)-3-Hydroxyoctanoyl-[acyl-carrier protein]. (3R)-3-Hydroxyoctanoyl-[acyl-carrier protein] + NADP+ <=> 3-Oxooctanoyl-[acp] + NADPH + H+ (R04536, EC 1.1.1.100). Catalysed by 3-oxoacyl-[acyl-carrier protein] reductase: fabG.
11. (3R)-3-Hydroxyoctanoyl-[acyl-carrier protein] <=> trans-Oct-2-enoyl-[acp]. (3R)-3-Hydroxyoctanoyl-[acyl-carrier protein] <=> trans-Oct-2-enoyl-[acp] + H2O (R04537, EC 4.2.1.59). Catalysed by 3-hydroxyacyl-[acyl-carrier-protein] dehydratase: fabZ.
12. trans-Oct-2-enoyl-[acp] <=> Octanoyl-[acp]. Octanoyl-[acp] + NAD+ <=> trans-Oct-2-enoyl-[acp] + NADH + H+ (R04958, EC 1.3.1.9). Catalysed by enoyl-[acyl-carrier protein] reductase I: E4T54_04310. Alternatively: Octanoyl-[acp] + NADP+ <=> trans-Oct-2-enoyl-[acp] + NADPH + H+ (R04959, EC 1.3.1.10, 1.3.1.104). Catalysed by enoyl-[acyl-carrier protein] reductase I: E4T54_04310; enoyl-[acyl-carrier protein] reductase III: fabL.
13. Octanoyl-[acp] + Malonyl-[acyl-carrier protein] => 3-Oxodecanoyl-[acp]. Octanoyl-[acp] + Malonyl-[acyl-carrier protein] <=> 3-Oxodecanoyl-[acp] + CO2 + Acyl-carrier protein (R04960, EC 2.3.1.179, 2.3.1.41). Catalysed by 3-oxoacyl-[acyl-carrier-protein] synthase I: E4T54_09755; 3-oxoacyl-[acyl-carrier-protein] synthase II: E4T54_06305, E4T54_09750, fabF.
14. 3-Oxodecanoyl-[acp] <=> (3R)-3-Hydroxydecanoyl-[acyl-carrier protein]. (3R)-3-Hydroxydecanoyl-[acyl-carrier protein] + NADP+ <=> 3-Oxodecanoyl-[acp] + NADPH (R04534, EC 1.1.1.100). Catalysed by 3-oxoacyl-[acyl-carrier protein] reductase: fabG.
15. (3R)-3-Hydroxydecanoyl-[acyl-carrier protein] <=> trans-Dec-2-enoyl-[acp]. (3R)-3-Hydroxydecanoyl-[acyl-carrier protein] <=> trans-Dec-2-enoyl-[acp] + H2O (R04535, EC 4.2.1.59). Catalysed by 3-hydroxyacyl-[acyl-carrier-protein] dehydratase: fabZ.
16. trans-Dec-2-enoyl-[acp] <=> Decanoyl-[acp]. Decanoyl-[acp] + NAD+ <=> trans-Dec-2-enoyl-[acp] + NADH + H+ (R04961, EC 1.3.1.9). Catalysed by enoyl-[acyl-carrier protein] reductase I: E4T54_04310. Alternatively: Decanoyl-[acp] + NADP+ <=> trans-Dec-2-enoyl-[acp] + NADPH + H+ (R04962, EC 1.3.1.10, 1.3.1.104). Catalysed by enoyl-[acyl-carrier protein] reductase I: E4T54_04310; enoyl-[acyl-carrier protein] reductase III: fabL.
17. Decanoyl-[acp] + Malonyl-[acyl-carrier protein] => 3-Oxododecanoyl-[acp]. Decanoyl-[acp] + Malonyl-[acyl-carrier protein] <=> 3-Oxododecanoyl-[acp] + CO2 + Acyl-carrier protein (R04963, EC 2.3.1.179, 2.3.1.41). Catalysed by 3-oxoacyl-[acyl-carrier-protein] synthase I: E4T54_09755; 3-oxoacyl-[acyl-carrier-protein] synthase II: E4T54_06305, E4T54_09750, fabF.
18. 3-Oxododecanoyl-[acp] <=> (3R)-3-Hydroxydodecanoyl-[acyl-carrier protein]. (3R)-3-Hydroxydodecanoyl-[acyl-carrier protein] + NADP+ <=> 3-Oxododecanoyl-[acp] + NADPH + H+ (R04964, EC 1.1.1.100). Catalysed by 3-oxoacyl-[acyl-carrier protein] reductase: fabG.
19. (3R)-3-Hydroxydodecanoyl-[acyl-carrier protein] <=> trans-Dodec-2-enoyl-[acp]. (3R)-3-Hydroxydodecanoyl-[acyl-carrier protein] <=> trans-Dodec-2-enoyl-[acp] + H2O (R04965, EC 4.2.1.59). Catalysed by 3-hydroxyacyl-[acyl-carrier-protein] dehydratase: fabZ.
20. trans-Dodec-2-enoyl-[acp] <=> Dodecanoyl-[acyl-carrier protein]. Dodecanoyl-[acyl-carrier protein] + NAD+ <=> trans-Dodec-2-enoyl-[acp] + NADH + H+ (R04724, EC 1.3.1.9). Catalysed by enoyl-[acyl-carrier protein] reductase I: E4T54_04310. Alternatively: Dodecanoyl-[acyl-carrier protein] + NADP+ <=> trans-Dodec-2-enoyl-[acp] + NADPH + H+ (R04725, EC 1.3.1.10, 1.3.1.104). Catalysed by enoyl-[acyl-carrier protein] reductase I: E4T54_04310; enoyl-[acyl-carrier protein] reductase III: fabL.
21. Dodecanoyl-[acyl-carrier protein] + Malonyl-[acyl-carrier protein] => 3-Oxotetradecanoyl-[acp]. Dodecanoyl-[acyl-carrier protein] + Malonyl-[acyl-carrier protein] <=> 3-Oxotetradecanoyl-[acp] + CO2 + Acyl-carrier protein (R04726, EC 2.3.1.179, 2.3.1.41). Catalysed by 3-oxoacyl-[acyl-carrier-protein] synthase I: E4T54_09755; 3-oxoacyl-[acyl-carrier-protein] synthase II: E4T54_06305, E4T54_09750, fabF.
22. 3-Oxotetradecanoyl-[acp] <=> (3R)-3-Hydroxytetradecanoyl-[acyl-carrier protein]. (3R)-3-Hydroxytetradecanoyl-[acyl-carrier protein] + NADP+ <=> 3-Oxotetradecanoyl-[acp] + NADPH + H+ (R04566, EC 1.1.1.100). Catalysed by 3-oxoacyl-[acyl-carrier protein] reductase: fabG.
23. (3R)-3-Hydroxytetradecanoyl-[acyl-carrier protein] <=> trans-Tetradec-2-enoyl-[acp]. (3R)-3-Hydroxytetradecanoyl-[acyl-carrier protein] <=> trans-Tetradec-2-enoyl-[acp] + H2O (R04568, EC 4.2.1.59). Catalysed by 3-hydroxyacyl-[acyl-carrier-protein] dehydratase: fabZ.
24. trans-Tetradec-2-enoyl-[acp] <=> Tetradecanoyl-[acp]. Tetradecanoyl-[acp] + NAD+ <=> trans-Tetradec-2-enoyl-[acp] + NADH + H+ (R04966, EC 1.3.1.9). Catalysed by enoyl-[acyl-carrier protein] reductase I: E4T54_04310. Alternatively: Tetradecanoyl-[acp] + NADP+ <=> trans-Tetradec-2-enoyl-[acp] + NADPH + H+ (R04967, EC 1.3.1.10, 1.3.1.104). Catalysed by enoyl-[acyl-carrier protein] reductase I: E4T54_04310; enoyl-[acyl-carrier protein] reductase III: fabL.
25. Tetradecanoyl-[acp] + Malonyl-[acyl-carrier protein] => 3-Oxohexadecanoyl-[acp]. Tetradecanoyl-[acp] + Malonyl-[acyl-carrier protein] <=> 3-Oxohexadecanoyl-[acp] + CO2 + Acyl-carrier protein (R04968, EC 2.3.1.179, 2.3.1.41). Catalysed by 3-oxoacyl-[acyl-carrier-protein] synthase I: E4T54_09755; 3-oxoacyl-[acyl-carrier-protein] synthase II: E4T54_06305, E4T54_09750, fabF.
26. 3-Oxohexadecanoyl-[acp] <=> (3R)-3-Hydroxypalmitoyl-[acyl-carrier protein]. (3R)-3-Hydroxypalmitoyl-[acyl-carrier protein] + NADP+ <=> 3-Oxohexadecanoyl-[acp] + NADPH + H+ (R04543, EC 1.1.1.100). Catalysed by 3-oxoacyl-[acyl-carrier protein] reductase: fabG.
27. (3R)-3-Hydroxypalmitoyl-[acyl-carrier protein] <=> trans-Hexadec-2-enoyl-[acp]. (3R)-3-Hydroxypalmitoyl-[acyl-carrier protein] <=> trans-Hexadec-2-enoyl-[acp] + H2O (R04544, EC 4.2.1.59). Catalysed by 3-hydroxyacyl-[acyl-carrier-protein] dehydratase: fabZ.
28. trans-Hexadec-2-enoyl-[acp] <=> Hexadecanoyl-[acp]. Hexadecanoyl-[acp] + NAD+ <=> trans-Hexadec-2-enoyl-[acp] + NADH + H+ (R04969, EC 1.3.1.9). Catalysed by enoyl-[acyl-carrier protein] reductase I: E4T54_04310. Alternatively: Hexadecanoyl-[acp] + NADP+ <=> trans-Hexadec-2-enoyl-[acp] + NADPH + H+ (R04970, EC 1.3.1.10, 1.3.1.104). Catalysed by enoyl-[acyl-carrier protein] reductase I: E4T54_04310; enoyl-[acyl-carrier protein] reductase III: fabL.

Fatty acid biosynthesis, initiation (module M00082, complete in this genome)
1. Acetyl-CoA <=> Malonyl-CoA. ATP + Acetyl-CoA + HCO3- <=> ADP + Orthophosphate + Malonyl-CoA (R00742, EC 6.4.1.2). Catalysed by acetyl-CoA carboxylase, biotin carboxylase subunit: accC (E4T54_03890); acetyl-CoA carboxylase carboxyl transferase subunit alpha: E4T54_02705; acetyl-CoA carboxylase carboxyl transferase subunit beta: E4T54_02050; acetyl-CoA carboxylase biotin carboxyl carrier protein: E4T54_03885.
2. Malonyl-CoA => Malonyl-[acyl-carrier protein]. Malonyl-CoA + Acyl-carrier protein <=> CoA + Malonyl-[acyl-carrier protein] (R01626, EC 2.3.1.39). Catalysed by [acyl-carrier-protein] S-malonyltransferase: fabD (E4T54_11490).
3. From the substrate of step 1: Acetyl-CoA => Acetyl-[acyl-carrier protein]. Reaction R01624. No gene is listed for this step.
4. Acetyl-[acyl-carrier protein] + Malonyl-[acyl-carrier protein] => Acetoacetyl-[acp]. Reaction R04355 (E4T54_09755, E4T54_06305, E4T54_09750, fabF), as in step 1 of module M00083.
Alternative to steps 3-4: Acetyl-CoA + Malonyl-[acyl-carrier protein] => Acetoacetyl-[acp]. Acetyl-CoA + Malonyl-[acyl-carrier protein] <=> Acetoacetyl-[acp] + CoA + CO2 (R10707, EC 2.3.1.180). Catalysed by acetoacetyl-[acyl-carrier protein] synthase: E4T54_08655.

Further reactions
Hexadecanoic acid => Palmitoyl-CoA. ATP + Hexadecanoic acid + CoA <=> AMP + Palmitoyl-CoA + Diphosphate (R01280, EC 6.2.1.3). Catalysed by long-chain-fatty-acid---CoA ligase: E4T54_02145.
Acyl-[acyl-carrier protein] + Malonyl-[acyl-carrier protein] => 3-Oxoacyl-[acyl-carrier protein]. Acyl-[acyl-carrier protein] + Malonyl-[acyl-carrier protein] <=> 3-Oxoacyl-[acyl-carrier protein] + CO2 + Acyl-carrier protein (R02768, EC 2.3.1.179, 2.3.1.41). Catalysed by 3-oxoacyl-[acyl-carrier-protein] synthase I: E4T54_09755; 3-oxoacyl-[acyl-carrier-protein] synthase II: E4T54_06305, E4T54_09750, fabF.
3-Oxoacyl-[acyl-carrier protein] <=> (3R)-3-Hydroxyacyl-[acyl-carrier protein]. (3R)-3-Hydroxyacyl-[acyl-carrier protein] + NADP+ <=> 3-Oxoacyl-[acyl-carrier protein] + NADPH + H+ (R02767, EC 1.1.1.100). Catalysed by 3-oxoacyl-[acyl-carrier protein] reductase: fabG.
(3R)-3-Hydroxyacyl-[acyl-carrier protein] <=> trans-2,3-Dehydroacyl-[acyl-carrier protein]. (3R)-3-Hydroxyacyl-[acyl-carrier protein] <=> trans-2,3-Dehydroacyl-[acyl-carrier protein] + H2O (R10208, EC 4.2.1.59). Catalysed by 3-hydroxyacyl-[acyl-carrier-protein] dehydratase: fabZ.
trans-2,3-Dehydroacyl-[acyl-carrier protein] <=> Acyl-[acyl-carrier protein]. Acyl-[acyl-carrier protein] + NAD+ <=> trans-2,3-Dehydroacyl-[acyl-carrier protein] + NADH + H+ (R01403, EC 1.3.1.9). Catalysed by enoyl-[acyl-carrier protein] reductase I: E4T54_04310.
trans-2,3-Dehydroacyl-[acyl-carrier protein] <=> Acyl-[acyl-carrier protein]. Acyl-[acyl-carrier protein] + NADP+ <=> trans-2,3-Dehydroacyl-[acyl-carrier protein] + NADPH + H+ (R01404, EC 1.3.1.10, 1.3.1.104). Catalysed by enoyl-[acyl-carrier protein] reductase I: E4T54_04310; enoyl-[acyl-carrier protein] reductase III: fabL.
Hexadecanoyl-[acp] + Malonyl-[acyl-carrier protein] => 3-Oxostearoyl-[acp]. Hexadecanoyl-[acp] + Malonyl-[acyl-carrier protein] <=> 3-Oxostearoyl-[acp] + Acyl-carrier protein + CO2 (R07762, EC 2.3.1.179, 2.3.1.41). Catalysed by 3-oxoacyl-[acyl-carrier-protein] synthase I: E4T54_09755; 3-oxoacyl-[acyl-carrier-protein] synthase II: E4T54_06305, E4T54_09750, fabF.
3-Oxostearoyl-[acp] <=> (3R)-3-Hydroxyoctadecanoyl-[acyl-carrier protein]. 3-Oxostearoyl-[acp] + NADPH + H+ <=> (3R)-3-Hydroxyoctadecanoyl-[acyl-carrier protein] + NADP+ (R07763, EC 1.1.1.100). Catalysed by 3-oxoacyl-[acyl-carrier protein] reductase: fabG.
(3R)-3-Hydroxyoctadecanoyl-[acyl-carrier protein] <=> (2E)-Octadecenoyl-[acp]. (3R)-3-Hydroxyoctadecanoyl-[acyl-carrier protein] <=> (2E)-Octadecenoyl-[acp] + H2O (R07764, EC 2.3.1.-, 4.2.1.-). Catalysed by 3-hydroxyacyl-[acyl-carrier-protein] dehydratase: fabZ.
(2E)-Octadecenoyl-[acp] <=> Octadecanoyl-[acyl-carrier protein]. (2E)-Octadecenoyl-[acp] + NADH + H+ <=> Octadecanoyl-[acyl-carrier protein] + NAD+ (R07765, EC 1.3.1.9). Catalysed by enoyl-[acyl-carrier protein] reductase I: E4T54_04310.
Long-chain fatty acid => Long-chain acyl-CoA. ATP + Long-chain fatty acid + CoA <=> AMP + Diphosphate + Long-chain acyl-CoA (R00390, EC 6.2.1.3). Catalysed by long-chain-fatty-acid---CoA ligase: E4T54_02145.

Other genes on the map
acpP (E4T54_11500): acyl carrier protein [K02078]

Modules complete in this genome
beta-Oxidation, acyl-CoA synthesis (M00086)
Fatty acid biosynthesis, initiation (M00082)
Fatty acid biosynthesis, elongation (M00083)
